# RNA biosynthesis > RNA polymerase II-dependent transcription > transcription co-activation > MEDIATOR complex > regulatory kinase module > component MED13

Organism: Oryza sativa Kitaake
Source: MapMan bin assignment (PLAZA 5.0)

Genes assigned to this bin (1):
- OsKitaake05g179900

Identifier: 15.3.4.4.4.2
Parent bin: RNA biosynthesis > RNA polymerase II-dependent transcription > transcription co-activation > MEDIATOR complex > regulatory kinase module
